AMP biosynthesis via salvage pathway in Alteribacillus iranensis

Class: Purine metabolism. Proteins placed by automatic annotation (unreviewed entries).

Sub-pathway: AMP from ADP
Step 1 of 1: adenylate kinase (EC 2.7.4.3). Genes: adk (SAMN05192532_10923, A0A1I2F780)
  AMP + ATP = 2 ADP [RHEA:12973]

Sub-pathway: AMP from adenine
Step 1 of 1: adenine phosphoribosyltransferase (EC 2.4.2.7). Genes: apt (SAMN05192532_10169, A0A1I1Z6N5)
  AMP + diphosphate = 5-phospho-alpha-D-ribose 1-diphosphate + adenine [RHEA:16609]
